Glycosphingolipid biosynthesis - lacto and neolacto series - Harpia harpyja (harpy eagle)
KEGG pathway hhar00601
Organism: Harpia harpyja (harpy eagle) (Eukaryotes > Animals > Birds > Accipitriformes)
The steps and any description are KEGG's general ones. This genome's genes are matched to them by orthology.
Only part of this genome's gene assignments is listed here.
Class: Metabolism > Glycan biosynthesis and metabolism

Glycosphingolipid biosynthesis, lacto-series, LacCer => Lc4Cer (module M00070, complete in this genome):
1) Lactosylceramide => Lc3Cer. UDP-N-acetyl-D-glucosamine + Lactosylceramide <=> UDP + Lc3Cer (R05971, EC 2.4.1.206). Catalysed by beta-1,3-N-acetylglucosaminyltransferase 5: B3GNT5 (128149557).
2) Lc3Cer => Lc4Cer. UDP-D-galactose + Lc3Cer <=> UDP + Lc4Cer (R06006, EC 2.4.1.86). Catalysed by beta-1,3-galactosyltransferase 5: B3GALT5 (128145179); beta-1,3-galactosyltransferase 1: B3GALT1 (128143808); beta-1,3-galactosyltransferase 2: 128147221, 128147627, B3GALT2 (128147708).

Further reactions:
- Lc3Cer => Paragloboside. UDP-D-galactose + Lc3Cer <=> UDP + Paragloboside (R05977, EC 2.4.1.275, 2.4.1.-). Catalysed by beta-1,4-galactosyltransferase 1: B4GALT1 (128136972); beta-1,4-galactosyltransferase 2: B4GALT2 (128147962); beta-1,4-galactosyltransferase 3: 128144748, B4GALT3 (128145957); beta-1,4-galactosyltransferase 4: B4GALT4 (128144750).
- Lc4Cer => 3'-isoLM1. CMP-N-acetylneuraminate + Lc4Cer <=> CMP + 3'-isoLM1 (R06153, EC 2.4.3.6). Catalysed by N-acetyllactosaminide alpha-2,3-sialyltransferase (sialyltransferase 6): ST3GAL3 (128147779); beta-galactoside alpha-2,3-sialyltransferase (sialyltransferase 4C): ST3GAL4 (128141522).
- 3'-isoLM1 => Fuc-3'-isoLM1. GDP-L-fucose + 3'-isoLM1 <=> GDP + Fuc-3'-isoLM1 (R06165, EC 2.4.1.65). Catalysed by galactoside 3(4)-fucosyltransferase 3: 128148081.
- Lc4Cer => Fuc-Lc4Cer. GDP-L-fucose + Lc4Cer <=> GDP + Fuc-Lc4Cer (R06155, EC 2.4.1.65). Catalysed by galactoside 3(4)-fucosyltransferase 3: 128148081.
- IV2Fuc-Lc4Cer => IV2Fuc,III4Fuc-Lc4Cer. GDP-L-fucose + IV2Fuc-Lc4Cer <=> GDP + IV2Fuc,III4Fuc-Lc4Cer (R06163, EC 2.4.1.65). Catalysed by galactoside 3(4)-fucosyltransferase 3: 128148081.
- Type IA glycolipid => ALeb glycolipid. GDP-L-fucose + Type IA glycolipid <=> GDP + ALeb glycolipid (R06162, EC 2.4.1.65). Catalysed by galactoside 3(4)-fucosyltransferase 3: 128148081.
- Type IB glycolipid => BLeb glycolipid. GDP-L-fucose + Type IB glycolipid <=> GDP + BLeb glycolipid (R06164, EC 2.4.1.65). Catalysed by galactoside 3(4)-fucosyltransferase 3: 128148081.
- Paragloboside => nLc5Cer. UDP-N-acetyl-D-glucosamine + Paragloboside <=> UDP + nLc5Cer (R05975, EC 2.4.1.149). Catalysed by N-acetyllactosaminide beta-1,3-N-acetylglucosaminyltransferase: B3GNT2 (128140478).
- nLc5Cer => nLc6Cer. UDP-D-galactose + nLc5Cer <=> UDP + nLc6Cer (R06033, EC 2.4.1.-). Catalysed by beta-1,4-galactosyltransferase 1: B4GALT1; beta-1,4-galactosyltransferase 3: 128144748, B4GALT3; beta-1,4-galactosyltransferase 4: B4GALT4.
- nLc6Cer => nLc7Cer. UDP-N-acetyl-D-glucosamine + nLc6Cer <=> UDP + nLc7Cer (R05974, EC 2.4.1.149). Catalysed by N-acetyllactosaminide beta-1,3-N-acetylglucosaminyltransferase: B3GNT2.
- VI2Fuc-nLc6 => (Gal)3 (Glc)1 (GlcNAc)2 (LFuc)2 (Cer)1. GDP-L-fucose + VI2Fuc-nLc6 <=> GDP + G00081 (R06076, EC 2.4.1.152, 2.4.1.65). Catalysed by galactoside 3(4)-fucosyltransferase 3: 128148081; 4-galactosyl-N-acetylglucosaminide 3-alpha-L-fucosyltransferase: FUT9 (128139300).
- (Gal)3 (Glc)1 (GlcNAc)2 (LFuc)2 (Cer)1 => Trifucosyl Lewis y. GDP-L-fucose + G00081 <=> GDP + Trifucosyl Lewis y (R06227, EC 2.4.1.152, 2.4.1.65). Catalysed by galactoside 3(4)-fucosyltransferase 3: 128148081; 4-galactosyl-N-acetylglucosaminide 3-alpha-L-fucosyltransferase: FUT9.
- nLc6Cer => VI3NeuAc-nLc6Cer. CMP-N-acetylneuraminate + nLc6Cer <=> CMP + VI3NeuAc-nLc6Cer (R06037, EC 2.4.3.6). Catalysed by N-acetyllactosaminide alpha-2,3-sialyltransferase (sialyltransferase 10): ST3GAL6 (128144863).
- nLc6Cer => V3Fuc-nLc6Cer. GDP-L-fucose + nLc6Cer <=> GDP + V3Fuc-nLc6Cer (R06038, EC 2.4.1.152, 2.4.1.65). Catalysed by galactoside 3(4)-fucosyltransferase 3: 128148081; 4-galactosyl-N-acetylglucosaminide 3-alpha-L-fucosyltransferase: FUT9.
- V3Fuc-nLc6Cer => V3Fuc,III3Fuc-nLc6Cer. GDP-L-fucose + V3Fuc-nLc6Cer <=> GDP + V3Fuc,III3Fuc-nLc6Cer (R06221, EC 2.4.1.152, 2.4.1.65). Catalysed by galactoside 3(4)-fucosyltransferase 3: 128148081; 4-galactosyl-N-acetylglucosaminide 3-alpha-L-fucosyltransferase: FUT9.
- nLc6Cer => (Gal)3 (Glc)1 (GlcNAc)3 (Cer)1. UDP-N-acetyl-D-glucosamine + nLc6Cer <=> UDP + G00077 (R06189, EC 2.4.1.150). Catalysed by N-acetyllactosaminide beta-1,6-N-acetylglucosaminyltransferase: GCNT2 (128135690).
- nLc6Cer => III3Fuc-nLc6Cer. GDP-L-fucose + nLc6Cer <=> GDP + III3Fuc-nLc6Cer (R06230, EC 2.4.1.152, 2.4.1.65). Catalysed by galactoside 3(4)-fucosyltransferase 3: 128148081; 4-galactosyl-N-acetylglucosaminide 3-alpha-L-fucosyltransferase: FUT9.
- Type II B antigen => III3,IV2Fuca,IV3Gala-nLc4-Cer. Type II B antigen + GDP-L-fucose <=> III3,IV2Fuca,IV3Gala-nLc4-Cer + GDP (R13174, EC 2.4.1.65). Catalysed by galactoside 3(4)-fucosyltransferase 3: 128148081.
- IV2Fuc-nLc4Cer => III3,IV2Fuc-nLc4Cer. GDP-L-fucose + IV2Fuc-nLc4Cer <=> GDP + III3,IV2Fuc-nLc4Cer (R06095, EC 2.4.1.152, 2.4.1.65). Catalysed by galactoside 3(4)-fucosyltransferase 3: 128148081; 4-galactosyl-N-acetylglucosaminide 3-alpha-L-fucosyltransferase: FUT9.
- Type II A antigen => III3,IV2Fuca,IV3GalNAca-nLc4-Cer. Type II A antigen + GDP-L-fucose <=> III3,IV2Fuca,IV3GalNAca-nLc4-Cer + GDP (R13173, EC 2.4.1.65). Catalysed by galactoside 3(4)-fucosyltransferase 3: 128148081.
- Paragloboside => III3Fuc-nLc4Cer. GDP-L-fucose + Paragloboside <=> GDP + III3Fuc-nLc4Cer (R06025, EC 2.4.1.152, 2.4.1.65). Catalysed by galactoside 3(4)-fucosyltransferase 3: 128148081; 4-galactosyl-N-acetylglucosaminide 3-alpha-L-fucosyltransferase: FUT9.
- Paragloboside => Sialyl-3-paragloboside. CMP-N-acetylneuraminate + Paragloboside <=> CMP + Sialyl-3-paragloboside (R06026, EC 2.4.3.6). Catalysed by N-acetyllactosaminide alpha-2,3-sialyltransferase (sialyltransferase 10): ST3GAL6.
- Sialyl-3-paragloboside => 3',8'-LD1. CMP-N-acetylneuraminate + Sialyl-3-paragloboside <=> CMP + 3',8'-LD1 (R06032, EC 2.4.3.8). Catalysed by alpha-N-acetylneuraminate alpha-2,8-sialyltransferase (sialyltransferase 8A): ST8SIA1 (128142937).
- Sialyl-3-paragloboside => IV3NeuAc,III3Fuc-nLc4Cer. GDP-L-fucose + Sialyl-3-paragloboside <=> GDP + IV3NeuAc,III3Fuc-nLc4Cer (R06075, EC 2.4.1.65, 2.4.1.-). Catalysed by galactoside 3(4)-fucosyltransferase 3: 128148081; galactoside alpha-1,3-fucosyltransferase 7: FUT7 (128154733).
- Paragloboside => IV4Gala-nLc4-Cer. UDP-D-galactose + Paragloboside <=> UDP + IV4Gala-nLc4-Cer (R11375, EC 2.4.1.228). Catalysed by lactosylceramide 4-alpha-galactosyltransferase: 128142760.
- Paragloboside => PX2. UDP-N-acetyl-D-galactosamine + Paragloboside <=> UDP + PX2 (R11378, EC 2.4.1.79). Catalysed by galactosylgalactosylglucosylceramide beta-D-acetylgalactosaminyltransferase: B3GALNT1 (128148751).
- nLc8Cer => (Gal)4 (Glc)1 (GlcNAc)3 (LFuc)1 (Cer)1. GDP-L-fucose + nLc8Cer <=> GDP + G00084 (R06039, EC 2.4.1.152, 2.4.1.65). Catalysed by galactoside 3(4)-fucosyltransferase 3: 128148081; 4-galactosyl-N-acetylglucosaminide 3-alpha-L-fucosyltransferase: FUT9.
- (Gal)4 (Glc)1 (GlcNAc)3 (LFuc)1 (Cer)1 => (Gal)4 (Glc)1 (GlcNAc)3 (LFuc)2 (Cer)1. GDP-L-fucose + G00084 <=> GDP + G00085 (R06222, EC 2.4.1.152, 2.4.1.65). Catalysed by galactoside 3(4)-fucosyltransferase 3: 128148081; 4-galactosyl-N-acetylglucosaminide 3-alpha-L-fucosyltransferase: FUT9.
- (Gal)4 (Glc)1 (GlcNAc)3 (LFuc)2 (Cer)1 => (Gal)4 (Glc)1 (GlcNAc)3 (LFuc)3 (Cer)1. GDP-L-fucose + G00085 <=> GDP + G00086 (R06224, EC 2.4.1.152, 2.4.1.65). Catalysed by galactoside 3(4)-fucosyltransferase 3: 128148081; 4-galactosyl-N-acetylglucosaminide 3-alpha-L-fucosyltransferase: FUT9.

Modules complete in this genome:
- Glycosphingolipid biosynthesis, lacto-series, LacCer => Lc4Cer (M00070)
- Glycosphingolipid biosynthesis, neolacto-series, LacCer => nLc4Cer (M00071)
